ecModel_batch_improved (Yeast-Species-GEMs, ec_Kluyveromyces_lactis_GEM): Biosynthesis of secondary metabolites (part 6 of 7)
Organism: Kluyveromyces lactis
963 reactions and 256 genes.

705. TAG lipase (1-16:1, 2-16:1, 3-18:1), lipid particle (No1) (r_3271No1)
   0.00015579 prot_Q6CM48 [cytoplasm] + pmet_r_3271 [lipid particle] => H+ [lipid particle] + oleate [lipid particle] + diglyceride (1-16:1, 2-16:1) [lipid particle]
   Genes: Q6CM48_KLULA

706. TAG lipase (1-16:1, 2-16:1, 3-18:1), lipid particle (No2) (r_3271No2)
   0.00015579 prot_Q6CXK3 [cytoplasm] + pmet_r_3271 [lipid particle] => H+ [lipid particle] + oleate [lipid particle] + diglyceride (1-16:1, 2-16:1) [lipid particle]
   Genes: Q6CXK3_KLULA

707. TAG lipase (1-16:1, 2-16:1, 3-18:1), lipid particle (No3) (r_3271No3)
   0.00015579 prot_Q6CX94 [cytoplasm] + pmet_r_3271 [lipid particle] => H+ [lipid particle] + oleate [lipid particle] + diglyceride (1-16:1, 2-16:1) [lipid particle]
   Genes: Q6CX94_KLULA

708. TAG lipase (1-18:0, 2-16:1, 3-16:0), lipid particle (arm) (arm_r_3272)
   triglyceride (1-18:0, 2-16:1, 3-16:0) + H2O => pmet_r_3272  (lipid particle)
   Genes: Q6CM48_KLULA or Q6CXK3_KLULA or Q6CX94_KLULA

709. TAG lipase (1-18:0, 2-16:1, 3-16:0), lipid particle (No1) (r_3272No1)
   0.00015579 prot_Q6CM48 [cytoplasm] + pmet_r_3272 [lipid particle] => H+ [lipid particle] + palmitate [lipid particle] + diglyceride (1-18:0, 2-16:1) [lipid particle]
   Genes: Q6CM48_KLULA

710. TAG lipase (1-18:0, 2-16:1, 3-16:0), lipid particle (No2) (r_3272No2)
   0.00015579 prot_Q6CXK3 [cytoplasm] + pmet_r_3272 [lipid particle] => H+ [lipid particle] + palmitate [lipid particle] + diglyceride (1-18:0, 2-16:1) [lipid particle]
   Genes: Q6CXK3_KLULA

711. TAG lipase (1-18:0, 2-16:1, 3-16:0), lipid particle (No3) (r_3272No3)
   0.00015579 prot_Q6CX94 [cytoplasm] + pmet_r_3272 [lipid particle] => H+ [lipid particle] + palmitate [lipid particle] + diglyceride (1-18:0, 2-16:1) [lipid particle]
   Genes: Q6CX94_KLULA

712. TAG lipase (1-18:0, 2-16:1, 3-16:1), lipid particle (arm) (arm_r_3273)
   triglyceride (1-18:0, 2-16:1, 3-16:1) + H2O => pmet_r_3273  (lipid particle)
   Genes: Q6CM48_KLULA or Q6CXK3_KLULA or Q6CX94_KLULA

713. TAG lipase (1-18:0, 2-16:1, 3-16:1), lipid particle (No1) (r_3273No1)
   0.00015579 prot_Q6CM48 [cytoplasm] + pmet_r_3273 [lipid particle] => H+ [lipid particle] + palmitoleate [lipid particle] + diglyceride (1-18:0, 2-16:1) [lipid particle]
   Genes: Q6CM48_KLULA

714. TAG lipase (1-18:0, 2-16:1, 3-16:1), lipid particle (No2) (r_3273No2)
   0.00015579 prot_Q6CXK3 [cytoplasm] + pmet_r_3273 [lipid particle] => H+ [lipid particle] + palmitoleate [lipid particle] + diglyceride (1-18:0, 2-16:1) [lipid particle]
   Genes: Q6CXK3_KLULA

715. TAG lipase (1-18:0, 2-16:1, 3-16:1), lipid particle (No3) (r_3273No3)
   0.00015579 prot_Q6CX94 [cytoplasm] + pmet_r_3273 [lipid particle] => H+ [lipid particle] + palmitoleate [lipid particle] + diglyceride (1-18:0, 2-16:1) [lipid particle]
   Genes: Q6CX94_KLULA

716. TAG lipase (1-18:0, 2-16:1, 3-18:0), lipid particle (arm) (arm_r_3274)
   triglyceride (1-18:0, 2-16:1, 3-18:0) + H2O => pmet_r_3274  (lipid particle)
   Genes: Q6CM48_KLULA or Q6CXK3_KLULA or Q6CX94_KLULA

717. TAG lipase (1-18:0, 2-16:1, 3-18:0), lipid particle (No1) (r_3274No1)
   0.00015579 prot_Q6CM48 [cytoplasm] + pmet_r_3274 [lipid particle] => H+ [lipid particle] + stearate [lipid particle] + diglyceride (1-18:0, 2-16:1) [lipid particle]
   Genes: Q6CM48_KLULA

718. TAG lipase (1-18:0, 2-16:1, 3-18:0), lipid particle (No2) (r_3274No2)
   0.00015579 prot_Q6CXK3 [cytoplasm] + pmet_r_3274 [lipid particle] => H+ [lipid particle] + stearate [lipid particle] + diglyceride (1-18:0, 2-16:1) [lipid particle]
   Genes: Q6CXK3_KLULA

719. TAG lipase (1-18:0, 2-16:1, 3-18:0), lipid particle (No3) (r_3274No3)
   0.00015579 prot_Q6CX94 [cytoplasm] + pmet_r_3274 [lipid particle] => H+ [lipid particle] + stearate [lipid particle] + diglyceride (1-18:0, 2-16:1) [lipid particle]
   Genes: Q6CX94_KLULA

720. TAG lipase (1-18:0, 2-16:1, 3-18:1), lipid particle (arm) (arm_r_3275)
   triglyceride (1-18:0, 2-16:1, 3-18:1) + H2O => pmet_r_3275  (lipid particle)
   Genes: Q6CM48_KLULA or Q6CXK3_KLULA or Q6CX94_KLULA

721. TAG lipase (1-18:0, 2-16:1, 3-18:1), lipid particle (No1) (r_3275No1)
   0.00015579 prot_Q6CM48 [cytoplasm] + pmet_r_3275 [lipid particle] => H+ [lipid particle] + oleate [lipid particle] + diglyceride (1-18:0, 2-16:1) [lipid particle]
   Genes: Q6CM48_KLULA

722. TAG lipase (1-18:0, 2-16:1, 3-18:1), lipid particle (No2) (r_3275No2)
   0.00015579 prot_Q6CXK3 [cytoplasm] + pmet_r_3275 [lipid particle] => H+ [lipid particle] + oleate [lipid particle] + diglyceride (1-18:0, 2-16:1) [lipid particle]
   Genes: Q6CXK3_KLULA

723. TAG lipase (1-18:0, 2-16:1, 3-18:1), lipid particle (No3) (r_3275No3)
   0.00015579 prot_Q6CX94 [cytoplasm] + pmet_r_3275 [lipid particle] => H+ [lipid particle] + oleate [lipid particle] + diglyceride (1-18:0, 2-16:1) [lipid particle]
   Genes: Q6CX94_KLULA

724. TAG lipase (1-18:1, 2-16:1, 3-16:0), lipid particle (arm) (arm_r_3276)
   triglyceride (1-18:1, 2-16:1, 3-16:0) + H2O => pmet_r_3276  (lipid particle)
   Genes: Q6CM48_KLULA or Q6CXK3_KLULA or Q6CX94_KLULA

725. TAG lipase (1-18:1, 2-16:1, 3-16:0), lipid particle (No1) (r_3276No1)
   0.00015579 prot_Q6CM48 [cytoplasm] + pmet_r_3276 [lipid particle] => H+ [lipid particle] + palmitate [lipid particle] + diglyceride (1-18:1, 2-16:1) [lipid particle]
   Genes: Q6CM48_KLULA

726. TAG lipase (1-18:1, 2-16:1, 3-16:0), lipid particle (No2) (r_3276No2)
   0.00015579 prot_Q6CXK3 [cytoplasm] + pmet_r_3276 [lipid particle] => H+ [lipid particle] + palmitate [lipid particle] + diglyceride (1-18:1, 2-16:1) [lipid particle]
   Genes: Q6CXK3_KLULA

727. TAG lipase (1-18:1, 2-16:1, 3-16:0), lipid particle (No3) (r_3276No3)
   0.00015579 prot_Q6CX94 [cytoplasm] + pmet_r_3276 [lipid particle] => H+ [lipid particle] + palmitate [lipid particle] + diglyceride (1-18:1, 2-16:1) [lipid particle]
   Genes: Q6CX94_KLULA

728. TAG lipase (1-18:1, 2-16:1, 3-16:1), lipid particle (arm) (arm_r_3277)
   triglyceride (1-18:1, 2-16:1, 3-16:1) + H2O => pmet_r_3277  (lipid particle)
   Genes: Q6CM48_KLULA or Q6CXK3_KLULA or Q6CX94_KLULA

729. TAG lipase (1-18:1, 2-16:1, 3-16:1), lipid particle (No1) (r_3277No1)
   0.00015579 prot_Q6CM48 [cytoplasm] + pmet_r_3277 [lipid particle] => H+ [lipid particle] + palmitoleate [lipid particle] + diglyceride (1-18:1, 2-16:1) [lipid particle]
   Genes: Q6CM48_KLULA

730. TAG lipase (1-18:1, 2-16:1, 3-16:1), lipid particle (No2) (r_3277No2)
   0.00015579 prot_Q6CXK3 [cytoplasm] + pmet_r_3277 [lipid particle] => H+ [lipid particle] + palmitoleate [lipid particle] + diglyceride (1-18:1, 2-16:1) [lipid particle]
   Genes: Q6CXK3_KLULA

731. TAG lipase (1-18:1, 2-16:1, 3-16:1), lipid particle (No3) (r_3277No3)
   0.00015579 prot_Q6CX94 [cytoplasm] + pmet_r_3277 [lipid particle] => H+ [lipid particle] + palmitoleate [lipid particle] + diglyceride (1-18:1, 2-16:1) [lipid particle]
   Genes: Q6CX94_KLULA

732. TAG lipase (1-18:1, 2-16:1, 3-18:0), lipid particle (arm) (arm_r_3278)
   triglyceride (1-18:1, 2-16:1, 3-18:0) + H2O => pmet_r_3278  (lipid particle)
   Genes: Q6CM48_KLULA or Q6CXK3_KLULA or Q6CX94_KLULA

733. TAG lipase (1-18:1, 2-16:1, 3-18:0), lipid particle (No1) (r_3278No1)
   0.00015579 prot_Q6CM48 [cytoplasm] + pmet_r_3278 [lipid particle] => H+ [lipid particle] + stearate [lipid particle] + diglyceride (1-18:1, 2-16:1) [lipid particle]
   Genes: Q6CM48_KLULA

734. TAG lipase (1-18:1, 2-16:1, 3-18:0), lipid particle (No2) (r_3278No2)
   0.00015579 prot_Q6CXK3 [cytoplasm] + pmet_r_3278 [lipid particle] => H+ [lipid particle] + stearate [lipid particle] + diglyceride (1-18:1, 2-16:1) [lipid particle]
   Genes: Q6CXK3_KLULA

735. TAG lipase (1-18:1, 2-16:1, 3-18:0), lipid particle (No3) (r_3278No3)
   0.00015579 prot_Q6CX94 [cytoplasm] + pmet_r_3278 [lipid particle] => H+ [lipid particle] + stearate [lipid particle] + diglyceride (1-18:1, 2-16:1) [lipid particle]
   Genes: Q6CX94_KLULA

736. TAG lipase (1-18:1, 2-16:1, 3-18:1), lipid particle (arm) (arm_r_3279)
   triglyceride (1-18:1, 2-16:1, 3-18:1) + H2O => pmet_r_3279  (lipid particle)
   Genes: Q6CM48_KLULA or Q6CXK3_KLULA or Q6CX94_KLULA

737. TAG lipase (1-18:1, 2-16:1, 3-18:1), lipid particle (No1) (r_3279No1)
   0.00015579 prot_Q6CM48 [cytoplasm] + pmet_r_3279 [lipid particle] => H+ [lipid particle] + oleate [lipid particle] + diglyceride (1-18:1, 2-16:1) [lipid particle]
   Genes: Q6CM48_KLULA

738. TAG lipase (1-18:1, 2-16:1, 3-18:1), lipid particle (No2) (r_3279No2)
   0.00015579 prot_Q6CXK3 [cytoplasm] + pmet_r_3279 [lipid particle] => H+ [lipid particle] + oleate [lipid particle] + diglyceride (1-18:1, 2-16:1) [lipid particle]
   Genes: Q6CXK3_KLULA

739. TAG lipase (1-18:1, 2-16:1, 3-18:1), lipid particle (No3) (r_3279No3)
   0.00015579 prot_Q6CX94 [cytoplasm] + pmet_r_3279 [lipid particle] => H+ [lipid particle] + oleate [lipid particle] + diglyceride (1-18:1, 2-16:1) [lipid particle]
   Genes: Q6CX94_KLULA

740. TAG lipase (1-16:0, 2-18:1, 3-16:0), lipid particle (arm) (arm_r_3280)
   triglyceride (1-16:0, 2-18:1, 3-16:0) + H2O => pmet_r_3280  (lipid particle)
   Genes: Q6CM48_KLULA or Q6CXK3_KLULA or Q6CX94_KLULA

741. TAG lipase (1-16:0, 2-18:1, 3-16:0), lipid particle (No1) (r_3280No1)
   0.00015579 prot_Q6CM48 [cytoplasm] + pmet_r_3280 [lipid particle] => H+ [lipid particle] + palmitate [lipid particle] + diglyceride (1-16:0, 2-18:1) [lipid particle]
   Genes: Q6CM48_KLULA

742. TAG lipase (1-16:0, 2-18:1, 3-16:0), lipid particle (No2) (r_3280No2)
   0.00015579 prot_Q6CXK3 [cytoplasm] + pmet_r_3280 [lipid particle] => H+ [lipid particle] + palmitate [lipid particle] + diglyceride (1-16:0, 2-18:1) [lipid particle]
   Genes: Q6CXK3_KLULA

743. TAG lipase (1-16:0, 2-18:1, 3-16:0), lipid particle (No3) (r_3280No3)
   0.00015579 prot_Q6CX94 [cytoplasm] + pmet_r_3280 [lipid particle] => H+ [lipid particle] + palmitate [lipid particle] + diglyceride (1-16:0, 2-18:1) [lipid particle]
   Genes: Q6CX94_KLULA

744. TAG lipase (1-16:0, 2-18:1, 3-16:1), lipid particle (arm) (arm_r_3281)
   triglyceride (1-16:0, 2-18:1, 3-16:1) + H2O => pmet_r_3281  (lipid particle)
   Genes: Q6CM48_KLULA or Q6CXK3_KLULA or Q6CX94_KLULA

745. TAG lipase (1-16:0, 2-18:1, 3-16:1), lipid particle (No1) (r_3281No1)
   0.00015579 prot_Q6CM48 [cytoplasm] + pmet_r_3281 [lipid particle] => H+ [lipid particle] + palmitoleate [lipid particle] + diglyceride (1-16:0, 2-18:1) [lipid particle]
   Genes: Q6CM48_KLULA

746. TAG lipase (1-16:0, 2-18:1, 3-16:1), lipid particle (No2) (r_3281No2)
   0.00015579 prot_Q6CXK3 [cytoplasm] + pmet_r_3281 [lipid particle] => H+ [lipid particle] + palmitoleate [lipid particle] + diglyceride (1-16:0, 2-18:1) [lipid particle]
   Genes: Q6CXK3_KLULA

747. TAG lipase (1-16:0, 2-18:1, 3-16:1), lipid particle (No3) (r_3281No3)
   0.00015579 prot_Q6CX94 [cytoplasm] + pmet_r_3281 [lipid particle] => H+ [lipid particle] + palmitoleate [lipid particle] + diglyceride (1-16:0, 2-18:1) [lipid particle]
   Genes: Q6CX94_KLULA

748. TAG lipase (1-16:0, 2-18:1, 3-18:0), lipid particle (arm) (arm_r_3282)
   triglyceride (1-16:0, 2-18:1, 3-18:0) + H2O => pmet_r_3282  (lipid particle)
   Genes: Q6CM48_KLULA or Q6CXK3_KLULA or Q6CX94_KLULA

749. TAG lipase (1-16:0, 2-18:1, 3-18:0), lipid particle (No1) (r_3282No1)
   0.00015579 prot_Q6CM48 [cytoplasm] + pmet_r_3282 [lipid particle] => H+ [lipid particle] + stearate [lipid particle] + diglyceride (1-16:0, 2-18:1) [lipid particle]
   Genes: Q6CM48_KLULA

750. TAG lipase (1-16:0, 2-18:1, 3-18:0), lipid particle (No2) (r_3282No2)
   0.00015579 prot_Q6CXK3 [cytoplasm] + pmet_r_3282 [lipid particle] => H+ [lipid particle] + stearate [lipid particle] + diglyceride (1-16:0, 2-18:1) [lipid particle]
   Genes: Q6CXK3_KLULA

751. TAG lipase (1-16:0, 2-18:1, 3-18:0), lipid particle (No3) (r_3282No3)
   0.00015579 prot_Q6CX94 [cytoplasm] + pmet_r_3282 [lipid particle] => H+ [lipid particle] + stearate [lipid particle] + diglyceride (1-16:0, 2-18:1) [lipid particle]
   Genes: Q6CX94_KLULA

752. TAG lipase (1-16:0, 2-18:1, 3-18:1), lipid particle (arm) (arm_r_3283)
   triglyceride (1-16:0, 2-18:1, 3-18:1) + H2O => pmet_r_3283  (lipid particle)
   Genes: Q6CM48_KLULA or Q6CXK3_KLULA or Q6CX94_KLULA

753. TAG lipase (1-16:0, 2-18:1, 3-18:1), lipid particle (No1) (r_3283No1)
   0.00015579 prot_Q6CM48 [cytoplasm] + pmet_r_3283 [lipid particle] => H+ [lipid particle] + oleate [lipid particle] + diglyceride (1-16:0, 2-18:1) [lipid particle]
   Genes: Q6CM48_KLULA

754. TAG lipase (1-16:0, 2-18:1, 3-18:1), lipid particle (No2) (r_3283No2)
   0.00015579 prot_Q6CXK3 [cytoplasm] + pmet_r_3283 [lipid particle] => H+ [lipid particle] + oleate [lipid particle] + diglyceride (1-16:0, 2-18:1) [lipid particle]
   Genes: Q6CXK3_KLULA

755. TAG lipase (1-16:0, 2-18:1, 3-18:1), lipid particle (No3) (r_3283No3)
   0.00015579 prot_Q6CX94 [cytoplasm] + pmet_r_3283 [lipid particle] => H+ [lipid particle] + oleate [lipid particle] + diglyceride (1-16:0, 2-18:1) [lipid particle]
   Genes: Q6CX94_KLULA

756. TAG lipase (1-16:1, 2-18:1, 3-16:0), lipid particle (arm) (arm_r_3284)
   triglyceride (1-16:1, 2-18:1, 3-16:0) + H2O => pmet_r_3284  (lipid particle)
   Genes: Q6CM48_KLULA or Q6CXK3_KLULA or Q6CX94_KLULA

757. TAG lipase (1-16:1, 2-18:1, 3-16:0), lipid particle (No1) (r_3284No1)
   0.00015579 prot_Q6CM48 [cytoplasm] + pmet_r_3284 [lipid particle] => H+ [lipid particle] + palmitate [lipid particle] + diglyceride (1-16:1, 2-18:1) [lipid particle]
   Genes: Q6CM48_KLULA

758. TAG lipase (1-16:1, 2-18:1, 3-16:0), lipid particle (No2) (r_3284No2)
   0.00015579 prot_Q6CXK3 [cytoplasm] + pmet_r_3284 [lipid particle] => H+ [lipid particle] + palmitate [lipid particle] + diglyceride (1-16:1, 2-18:1) [lipid particle]
   Genes: Q6CXK3_KLULA

759. TAG lipase (1-16:1, 2-18:1, 3-16:0), lipid particle (No3) (r_3284No3)
   0.00015579 prot_Q6CX94 [cytoplasm] + pmet_r_3284 [lipid particle] => H+ [lipid particle] + palmitate [lipid particle] + diglyceride (1-16:1, 2-18:1) [lipid particle]
   Genes: Q6CX94_KLULA

760. TAG lipase (1-16:1, 2-18:1, 3-16:1), lipid particle (arm) (arm_r_3285)
   triglyceride (1-16:1, 2-18:1, 3-16:1) + H2O => pmet_r_3285  (lipid particle)
   Genes: Q6CM48_KLULA or Q6CXK3_KLULA or Q6CX94_KLULA

761. TAG lipase (1-16:1, 2-18:1, 3-16:1), lipid particle (No1) (r_3285No1)
   0.00015579 prot_Q6CM48 [cytoplasm] + pmet_r_3285 [lipid particle] => H+ [lipid particle] + palmitoleate [lipid particle] + diglyceride (1-16:1, 2-18:1) [lipid particle]
   Genes: Q6CM48_KLULA

762. TAG lipase (1-16:1, 2-18:1, 3-16:1), lipid particle (No2) (r_3285No2)
   0.00015579 prot_Q6CXK3 [cytoplasm] + pmet_r_3285 [lipid particle] => H+ [lipid particle] + palmitoleate [lipid particle] + diglyceride (1-16:1, 2-18:1) [lipid particle]
   Genes: Q6CXK3_KLULA

763. TAG lipase (1-16:1, 2-18:1, 3-16:1), lipid particle (No3) (r_3285No3)
   0.00015579 prot_Q6CX94 [cytoplasm] + pmet_r_3285 [lipid particle] => H+ [lipid particle] + palmitoleate [lipid particle] + diglyceride (1-16:1, 2-18:1) [lipid particle]
   Genes: Q6CX94_KLULA

764. TAG lipase (1-16:1, 2-18:1, 3-18:0), lipid particle (arm) (arm_r_3286)
   triglyceride (1-16:1, 2-18:1, 3-18:0) + H2O => pmet_r_3286  (lipid particle)
   Genes: Q6CM48_KLULA or Q6CXK3_KLULA or Q6CX94_KLULA

765. TAG lipase (1-16:1, 2-18:1, 3-18:0), lipid particle (No1) (r_3286No1)
   0.00015579 prot_Q6CM48 [cytoplasm] + pmet_r_3286 [lipid particle] => H+ [lipid particle] + stearate [lipid particle] + diglyceride (1-16:1, 2-18:1) [lipid particle]
   Genes: Q6CM48_KLULA

766. TAG lipase (1-16:1, 2-18:1, 3-18:0), lipid particle (No2) (r_3286No2)
   0.00015579 prot_Q6CXK3 [cytoplasm] + pmet_r_3286 [lipid particle] => H+ [lipid particle] + stearate [lipid particle] + diglyceride (1-16:1, 2-18:1) [lipid particle]
   Genes: Q6CXK3_KLULA

767. TAG lipase (1-16:1, 2-18:1, 3-18:0), lipid particle (No3) (r_3286No3)
   0.00015579 prot_Q6CX94 [cytoplasm] + pmet_r_3286 [lipid particle] => H+ [lipid particle] + stearate [lipid particle] + diglyceride (1-16:1, 2-18:1) [lipid particle]
   Genes: Q6CX94_KLULA

768. TAG lipase (1-16:1, 2-18:1, 3-18:1), lipid particle (arm) (arm_r_3287)
   triglyceride (1-16:1, 2-18:1, 3-18:1) + H2O => pmet_r_3287  (lipid particle)
   Genes: Q6CM48_KLULA or Q6CXK3_KLULA or Q6CX94_KLULA

769. TAG lipase (1-16:1, 2-18:1, 3-18:1), lipid particle (No1) (r_3287No1)
   0.00015579 prot_Q6CM48 [cytoplasm] + pmet_r_3287 [lipid particle] => H+ [lipid particle] + oleate [lipid particle] + diglyceride (1-16:1, 2-18:1) [lipid particle]
   Genes: Q6CM48_KLULA

770. TAG lipase (1-16:1, 2-18:1, 3-18:1), lipid particle (No2) (r_3287No2)
   0.00015579 prot_Q6CXK3 [cytoplasm] + pmet_r_3287 [lipid particle] => H+ [lipid particle] + oleate [lipid particle] + diglyceride (1-16:1, 2-18:1) [lipid particle]
   Genes: Q6CXK3_KLULA

771. TAG lipase (1-16:1, 2-18:1, 3-18:1), lipid particle (No3) (r_3287No3)
   0.00015579 prot_Q6CX94 [cytoplasm] + pmet_r_3287 [lipid particle] => H+ [lipid particle] + oleate [lipid particle] + diglyceride (1-16:1, 2-18:1) [lipid particle]
   Genes: Q6CX94_KLULA

772. TAG lipase (1-18:0, 2-18:1, 3-16:0), lipid particle (arm) (arm_r_3288)
   triglyceride (1-18:0, 2-18:1, 3-16:0) + H2O => pmet_r_3288  (lipid particle)
   Genes: Q6CM48_KLULA or Q6CXK3_KLULA or Q6CX94_KLULA

773. TAG lipase (1-18:0, 2-18:1, 3-16:0), lipid particle (No1) (r_3288No1)
   0.00015579 prot_Q6CM48 [cytoplasm] + pmet_r_3288 [lipid particle] => H+ [lipid particle] + palmitate [lipid particle] + diglyceride (1-18:0, 2-18:1) [lipid particle]
   Genes: Q6CM48_KLULA

774. TAG lipase (1-18:0, 2-18:1, 3-16:0), lipid particle (No2) (r_3288No2)
   0.00015579 prot_Q6CXK3 [cytoplasm] + pmet_r_3288 [lipid particle] => H+ [lipid particle] + palmitate [lipid particle] + diglyceride (1-18:0, 2-18:1) [lipid particle]
   Genes: Q6CXK3_KLULA

775. TAG lipase (1-18:0, 2-18:1, 3-16:0), lipid particle (No3) (r_3288No3)
   0.00015579 prot_Q6CX94 [cytoplasm] + pmet_r_3288 [lipid particle] => H+ [lipid particle] + palmitate [lipid particle] + diglyceride (1-18:0, 2-18:1) [lipid particle]
   Genes: Q6CX94_KLULA

776. TAG lipase (1-18:0, 2-18:1, 3-16:1), lipid particle (arm) (arm_r_3289)
   triglyceride (1-18:0, 2-18:1, 3-16:1) + H2O => pmet_r_3289  (lipid particle)
   Genes: Q6CM48_KLULA or Q6CXK3_KLULA or Q6CX94_KLULA

777. TAG lipase (1-18:0, 2-18:1, 3-16:1), lipid particle (No1) (r_3289No1)
   0.00015579 prot_Q6CM48 [cytoplasm] + pmet_r_3289 [lipid particle] => H+ [lipid particle] + palmitoleate [lipid particle] + diglyceride (1-18:0, 2-18:1) [lipid particle]
   Genes: Q6CM48_KLULA

778. TAG lipase (1-18:0, 2-18:1, 3-16:1), lipid particle (No2) (r_3289No2)
   0.00015579 prot_Q6CXK3 [cytoplasm] + pmet_r_3289 [lipid particle] => H+ [lipid particle] + palmitoleate [lipid particle] + diglyceride (1-18:0, 2-18:1) [lipid particle]
   Genes: Q6CXK3_KLULA

779. TAG lipase (1-18:0, 2-18:1, 3-16:1), lipid particle (No3) (r_3289No3)
   0.00015579 prot_Q6CX94 [cytoplasm] + pmet_r_3289 [lipid particle] => H+ [lipid particle] + palmitoleate [lipid particle] + diglyceride (1-18:0, 2-18:1) [lipid particle]
   Genes: Q6CX94_KLULA

780. TAG lipase (1-18:0, 2-18:1, 3-18:0), lipid particle (arm) (arm_r_3290)
   triglyceride (1-18:0, 2-18:1, 3-18:0) + H2O => pmet_r_3290  (lipid particle)
   Genes: Q6CM48_KLULA or Q6CXK3_KLULA or Q6CX94_KLULA

781. TAG lipase (1-18:0, 2-18:1, 3-18:0), lipid particle (No1) (r_3290No1)
   0.00015579 prot_Q6CM48 [cytoplasm] + pmet_r_3290 [lipid particle] => H+ [lipid particle] + stearate [lipid particle] + diglyceride (1-18:0, 2-18:1) [lipid particle]
   Genes: Q6CM48_KLULA

782. TAG lipase (1-18:0, 2-18:1, 3-18:0), lipid particle (No2) (r_3290No2)
   0.00015579 prot_Q6CXK3 [cytoplasm] + pmet_r_3290 [lipid particle] => H+ [lipid particle] + stearate [lipid particle] + diglyceride (1-18:0, 2-18:1) [lipid particle]
   Genes: Q6CXK3_KLULA

783. TAG lipase (1-18:0, 2-18:1, 3-18:0), lipid particle (No3) (r_3290No3)
   0.00015579 prot_Q6CX94 [cytoplasm] + pmet_r_3290 [lipid particle] => H+ [lipid particle] + stearate [lipid particle] + diglyceride (1-18:0, 2-18:1) [lipid particle]
   Genes: Q6CX94_KLULA

784. TAG lipase (1-18:0, 2-18:1, 3-18:1), lipid particle (arm) (arm_r_3291)
   triglyceride (1-18:0, 2-18:1, 3-18:1) + H2O => pmet_r_3291  (lipid particle)
   Genes: Q6CM48_KLULA or Q6CXK3_KLULA or Q6CX94_KLULA

785. TAG lipase (1-18:0, 2-18:1, 3-18:1), lipid particle (No1) (r_3291No1)
   0.00015579 prot_Q6CM48 [cytoplasm] + pmet_r_3291 [lipid particle] => H+ [lipid particle] + oleate [lipid particle] + diglyceride (1-18:0, 2-18:1) [lipid particle]
   Genes: Q6CM48_KLULA

786. TAG lipase (1-18:0, 2-18:1, 3-18:1), lipid particle (No2) (r_3291No2)
   0.00015579 prot_Q6CXK3 [cytoplasm] + pmet_r_3291 [lipid particle] => H+ [lipid particle] + oleate [lipid particle] + diglyceride (1-18:0, 2-18:1) [lipid particle]
   Genes: Q6CXK3_KLULA

787. TAG lipase (1-18:0, 2-18:1, 3-18:1), lipid particle (No3) (r_3291No3)
   0.00015579 prot_Q6CX94 [cytoplasm] + pmet_r_3291 [lipid particle] => H+ [lipid particle] + oleate [lipid particle] + diglyceride (1-18:0, 2-18:1) [lipid particle]
   Genes: Q6CX94_KLULA

788. TAG lipase (1-18:1, 2-18:1, 3-16:0), lipid particle (arm) (arm_r_3292)
   triglyceride (1-18:1, 2-18:1, 3-16:0) + H2O => pmet_r_3292  (lipid particle)
   Genes: Q6CM48_KLULA or Q6CXK3_KLULA or Q6CX94_KLULA

789. TAG lipase (1-18:1, 2-18:1, 3-16:0), lipid particle (No1) (r_3292No1)
   0.00015579 prot_Q6CM48 [cytoplasm] + pmet_r_3292 [lipid particle] => H+ [lipid particle] + palmitate [lipid particle] + diglyceride (1-18:1, 2-18:1) [lipid particle]
   Genes: Q6CM48_KLULA

790. TAG lipase (1-18:1, 2-18:1, 3-16:0), lipid particle (No2) (r_3292No2)
   0.00015579 prot_Q6CXK3 [cytoplasm] + pmet_r_3292 [lipid particle] => H+ [lipid particle] + palmitate [lipid particle] + diglyceride (1-18:1, 2-18:1) [lipid particle]
   Genes: Q6CXK3_KLULA

791. TAG lipase (1-18:1, 2-18:1, 3-16:0), lipid particle (No3) (r_3292No3)
   0.00015579 prot_Q6CX94 [cytoplasm] + pmet_r_3292 [lipid particle] => H+ [lipid particle] + palmitate [lipid particle] + diglyceride (1-18:1, 2-18:1) [lipid particle]
   Genes: Q6CX94_KLULA

792. TAG lipase (1-18:1, 2-18:1, 3-16:1), lipid particle (arm) (arm_r_3293)
   triglyceride (1-18:1, 2-18:1, 3-16:1) + H2O => pmet_r_3293  (lipid particle)
   Genes: Q6CM48_KLULA or Q6CXK3_KLULA or Q6CX94_KLULA

793. TAG lipase (1-18:1, 2-18:1, 3-16:1), lipid particle (No1) (r_3293No1)
   0.00015579 prot_Q6CM48 [cytoplasm] + pmet_r_3293 [lipid particle] => H+ [lipid particle] + palmitoleate [lipid particle] + diglyceride (1-18:1, 2-18:1) [lipid particle]
   Genes: Q6CM48_KLULA

794. TAG lipase (1-18:1, 2-18:1, 3-16:1), lipid particle (No2) (r_3293No2)
   0.00015579 prot_Q6CXK3 [cytoplasm] + pmet_r_3293 [lipid particle] => H+ [lipid particle] + palmitoleate [lipid particle] + diglyceride (1-18:1, 2-18:1) [lipid particle]
   Genes: Q6CXK3_KLULA

795. TAG lipase (1-18:1, 2-18:1, 3-16:1), lipid particle (No3) (r_3293No3)
   0.00015579 prot_Q6CX94 [cytoplasm] + pmet_r_3293 [lipid particle] => H+ [lipid particle] + palmitoleate [lipid particle] + diglyceride (1-18:1, 2-18:1) [lipid particle]
   Genes: Q6CX94_KLULA

796. TAG lipase (1-18:1, 2-18:1, 3-18:0), lipid particle (arm) (arm_r_3294)
   triglyceride (1-18:1, 2-18:1, 3-18:0) + H2O => pmet_r_3294  (lipid particle)
   Genes: Q6CM48_KLULA or Q6CXK3_KLULA or Q6CX94_KLULA

797. TAG lipase (1-18:1, 2-18:1, 3-18:0), lipid particle (No1) (r_3294No1)
   0.00015579 prot_Q6CM48 [cytoplasm] + pmet_r_3294 [lipid particle] => H+ [lipid particle] + stearate [lipid particle] + diglyceride (1-18:1, 2-18:1) [lipid particle]
   Genes: Q6CM48_KLULA

798. TAG lipase (1-18:1, 2-18:1, 3-18:0), lipid particle (No2) (r_3294No2)
   0.00015579 prot_Q6CXK3 [cytoplasm] + pmet_r_3294 [lipid particle] => H+ [lipid particle] + stearate [lipid particle] + diglyceride (1-18:1, 2-18:1) [lipid particle]
   Genes: Q6CXK3_KLULA

799. TAG lipase (1-18:1, 2-18:1, 3-18:0), lipid particle (No3) (r_3294No3)
   0.00015579 prot_Q6CX94 [cytoplasm] + pmet_r_3294 [lipid particle] => H+ [lipid particle] + stearate [lipid particle] + diglyceride (1-18:1, 2-18:1) [lipid particle]
   Genes: Q6CX94_KLULA

800. TAG lipase (1-18:1, 2-18:1, 3-18:1), lipid particle (arm) (arm_r_3295)
   triglyceride (1-18:1, 2-18:1, 3-18:1) + H2O => pmet_r_3295  (lipid particle)
   Genes: Q6CM48_KLULA or Q6CXK3_KLULA or Q6CX94_KLULA

801. TAG lipase (1-18:1, 2-18:1, 3-18:1), lipid particle (No1) (r_3295No1)
   0.00015579 prot_Q6CM48 [cytoplasm] + pmet_r_3295 [lipid particle] => H+ [lipid particle] + oleate [lipid particle] + diglyceride (1-18:1, 2-18:1) [lipid particle]
   Genes: Q6CM48_KLULA

802. TAG lipase (1-18:1, 2-18:1, 3-18:1), lipid particle (No2) (r_3295No2)
   0.00015579 prot_Q6CXK3 [cytoplasm] + pmet_r_3295 [lipid particle] => H+ [lipid particle] + oleate [lipid particle] + diglyceride (1-18:1, 2-18:1) [lipid particle]
   Genes: Q6CXK3_KLULA

803. TAG lipase (1-18:1, 2-18:1, 3-18:1), lipid particle (No3) (r_3295No3)
   0.00015579 prot_Q6CX94 [cytoplasm] + pmet_r_3295 [lipid particle] => H+ [lipid particle] + oleate [lipid particle] + diglyceride (1-18:1, 2-18:1) [lipid particle]
   Genes: Q6CX94_KLULA

804. PC phospholipase A2 (1-16:0, 2-16:1), lipid particle (No1) (r_3316No1)
   H2O [lipid particle] + phosphatidylcholine (1-16:0, 2-16:1) [lipid particle] + 0.00015579 prot_Q6CXK3 [cytoplasm] => H+ [lipid particle] + palmitoleate [lipid particle] + 1-acylglycerophosphocholine (16:0) [lipid particle]
   Genes: Q6CXK3_KLULA

805. PC phospholipase A2 (1-16:1, 2-16:1), lipid particle (No1) (r_3317No1)
   H2O [lipid particle] + phosphatidylcholine (1-16:1, 2-16:1) [lipid particle] + 0.00015579 prot_Q6CXK3 [cytoplasm] => H+ [lipid particle] + palmitoleate [lipid particle] + 1-acylglycerophosphocholine (16:1) [lipid particle]
   Genes: Q6CXK3_KLULA

806. PC phospholipase A2 (1-18:0, 2-16:1), lipid particle (No1) (r_3318No1)
   H2O [lipid particle] + phosphatidylcholine (1-18:0, 2-16:1) [lipid particle] + 0.00015579 prot_Q6CXK3 [cytoplasm] => H+ [lipid particle] + palmitoleate [lipid particle] + 1-acylglycerophosphocholine (18:0) [lipid particle]
   Genes: Q6CXK3_KLULA

807. PC phospholipase A2 (1-18:1, 2-16:1), lipid particle (No1) (r_3319No1)
   H2O [lipid particle] + phosphatidylcholine (1-18:1, 2-16:1) [lipid particle] + 0.00015579 prot_Q6CXK3 [cytoplasm] => H+ [lipid particle] + palmitoleate [lipid particle] + 1-acylglycerophosphocholine (18:1) [lipid particle]
   Genes: Q6CXK3_KLULA

808. PC phospholipase A2 (1-16:0, 2-18:1), lipid particle (No1) (r_3320No1)
   H2O [lipid particle] + phosphatidylcholine (1-16:0, 2-18:1) [lipid particle] + 0.00015579 prot_Q6CXK3 [cytoplasm] => H+ [lipid particle] + oleate [lipid particle] + 1-acylglycerophosphocholine (16:0) [lipid particle]
   Genes: Q6CXK3_KLULA

809. PC phospholipase A2 (1-16:1, 2-18:1), lipid particle (No1) (r_3321No1)
   H2O [lipid particle] + phosphatidylcholine (1-16:1, 2-18:1) [lipid particle] + 0.00015579 prot_Q6CXK3 [cytoplasm] => H+ [lipid particle] + oleate [lipid particle] + 1-acylglycerophosphocholine (16:1) [lipid particle]
   Genes: Q6CXK3_KLULA

810. PC phospholipase A2 (1-18:0, 2-18:1), lipid particle (No1) (r_3322No1)
   H2O [lipid particle] + phosphatidylcholine (1-18:0, 2-18:1) [lipid particle] + 0.00015579 prot_Q6CXK3 [cytoplasm] => H+ [lipid particle] + oleate [lipid particle] + 1-acylglycerophosphocholine (18:0) [lipid particle]
   Genes: Q6CXK3_KLULA

811. PC phospholipase A2 (1-18:1, 2-18:1), lipid particle (No1) (r_3323No1)
   H2O [lipid particle] + phosphatidylcholine (1-18:1, 2-18:1) [lipid particle] + 0.00015579 prot_Q6CXK3 [cytoplasm] => H+ [lipid particle] + oleate [lipid particle] + 1-acylglycerophosphocholine (18:1) [lipid particle]
   Genes: Q6CXK3_KLULA

812. PE phospholipase A2 (1-16:0, 2-16:1), lipid particle (No1) (r_3324No1)
   H2O [lipid particle] + phosphatidylethanolamine (1-16:0, 2-16:1) [lipid particle] + 0.00015579 prot_Q6CXK3 [cytoplasm] => H+ [lipid particle] + palmitoleate [lipid particle] + 1-acylglycerophosphoethanolamine (16:0) [lipid particle]
   Genes: Q6CXK3_KLULA

813. PE phospholipase A2 (1-16:1, 2-16:1), lipid particle (No1) (r_3325No1)
   H2O [lipid particle] + phosphatidylethanolamine (1-16:1, 2-16:1) [lipid particle] + 0.00015579 prot_Q6CXK3 [cytoplasm] => H+ [lipid particle] + palmitoleate [lipid particle] + 1-acylglycerophosphoethanolamine (16:1) [lipid particle]
   Genes: Q6CXK3_KLULA

814. PE phospholipase A2 (1-18:0, 2-16:1), lipid particle (No1) (r_3326No1)
   H2O [lipid particle] + phosphatidylethanolamine (1-18:0, 2-16:1) [lipid particle] + 0.00015579 prot_Q6CXK3 [cytoplasm] => H+ [lipid particle] + palmitoleate [lipid particle] + 1-acylglycerophosphoethanolamine (18:0) [lipid particle]
   Genes: Q6CXK3_KLULA

815. PE phospholipase A2 (1-18:1, 2-16:1), lipid particle (No1) (r_3327No1)
   H2O [lipid particle] + phosphatidylethanolamine (1-18:1, 2-16:1) [lipid particle] + 0.00015579 prot_Q6CXK3 [cytoplasm] => H+ [lipid particle] + palmitoleate [lipid particle] + 1-acylglycerophosphoethanolamine (18:1) [lipid particle]
   Genes: Q6CXK3_KLULA

816. PE phospholipase A2 (1-16:0, 2-18:1), lipid particle (No1) (r_3328No1)
   H2O [lipid particle] + phosphatidylethanolamine (1-16:0, 2-18:1) [lipid particle] + 0.00015579 prot_Q6CXK3 [cytoplasm] => H+ [lipid particle] + oleate [lipid particle] + 1-acylglycerophosphoethanolamine (16:0) [lipid particle]
   Genes: Q6CXK3_KLULA

817. PE phospholipase A2 (1-16:1, 2-18:1), lipid particle (No1) (r_3329No1)
   H2O [lipid particle] + phosphatidylethanolamine (1-16:1, 2-18:1) [lipid particle] + 0.00015579 prot_Q6CXK3 [cytoplasm] => H+ [lipid particle] + oleate [lipid particle] + 1-acylglycerophosphoethanolamine (16:1) [lipid particle]
   Genes: Q6CXK3_KLULA

818. PE phospholipase A2 (1-18:0, 2-18:1), lipid particle (No1) (r_3330No1)
   H2O [lipid particle] + phosphatidylethanolamine (1-18:0, 2-18:1) [lipid particle] + 0.00015579 prot_Q6CXK3 [cytoplasm] => H+ [lipid particle] + oleate [lipid particle] + 1-acylglycerophosphoethanolamine (18:0) [lipid particle]
   Genes: Q6CXK3_KLULA

819. PE phospholipase A2 (1-18:1, 2-18:1), lipid particle (No1) (r_3331No1)
   H2O [lipid particle] + phosphatidylethanolamine (1-18:1, 2-18:1) [lipid particle] + 0.00015579 prot_Q6CXK3 [cytoplasm] => H+ [lipid particle] + oleate [lipid particle] + 1-acylglycerophosphoethanolamine (18:1) [lipid particle]
   Genes: Q6CXK3_KLULA

820. trans-2-enoyl-CoA reductase (n-C14:0CoA) (r_2175), EC 1.3.1.93
   H+ + NADPH + trans-tetradec-2-enoyl-CoA => myristoyl-CoA + NADP(+)  (endoplasmic reticulum membrane)
   Genes: Q6CUJ7_KLULA

821. trans-2-enoyl-CoA reductase (n-C16:0CoA) (r_2176), EC 1.3.1.93
   H+ + NADPH + trans-hexadec-2-enoyl-CoA => palmitoyl-CoA + NADP(+)  (endoplasmic reticulum membrane)
   Genes: Q6CUJ7_KLULA

822. glycerol-3-phosphate acyltransferase (16:0), ER membrane (r_2308), EC 2.3.1.15, 2.3.1.42
   palmitoyl-CoA + glycerol 3-phosphate => coenzyme A + 1-acyl-sn-glycerol 3-phosphate (16:0)  (endoplasmic reticulum membrane)
   Genes: Q6CJT4_KLULA or Q6CVP1_KLULA

823. 1-acyl-sn-glycerol-3-phosphate acyltransferase (1-16:0, 2-16:1), ER membrane (r_2332), EC 2.3.1.23, 2.3.1.51
   palmitoleoyl-CoA(4-) + 1-acyl-sn-glycerol 3-phosphate (16:0) => coenzyme A + phosphatidate (1-16:0, 2-16:1)  (endoplasmic reticulum membrane)
   Genes: Q6CJA4_KLULA

824. 1-acyl-sn-glycerol-3-phosphate acyltransferase (1-16:0, 2-18:1), ER membrane (arm) (arm_r_2333)
   oleoyl-CoA + 1-acyl-sn-glycerol 3-phosphate (16:0) => pmet_r_2333  (endoplasmic reticulum membrane)
   Genes: Q6CPY5_KLULA or Q6CJA4_KLULA

825. 1-acyl-sn-glycerol-3-phosphate acyltransferase (1-16:0, 2-18:1), ER membrane (No1) (r_2333No1)
   pmet_r_2333 [endoplasmic reticulum membrane] + 0.0037037 prot_Q6CPY5 [cytoplasm] => coenzyme A [endoplasmic reticulum membrane] + phosphatidate (1-16:0, 2-18:1) [endoplasmic reticulum membrane]
   Genes: Q6CPY5_KLULA

826. 1-acyl-sn-glycerol-3-phosphate acyltransferase (1-16:0, 2-18:1), ER membrane (No2) (r_2333No2)
   pmet_r_2333 [endoplasmic reticulum membrane] + 0.0037037 prot_Q6CJA4 [cytoplasm] => coenzyme A [endoplasmic reticulum membrane] + phosphatidate (1-16:0, 2-18:1) [endoplasmic reticulum membrane]
   Genes: Q6CJA4_KLULA

827. dihydroxyacetone phosphate acyltransferase (16:0), ER membrane (r_2312), EC 2.3.1.15, 2.3.1.42
   palmitoyl-CoA + dihydroxyacetone phosphate => coenzyme A + acylglycerone phosphate (16:0)  (endoplasmic reticulum membrane)
   Genes: Q6CJT4_KLULA or Q6CVP1_KLULA

828. elongase II (3-oxooctadecanoyl-CoA) (No1) (r_2156No1)
   malonyl-CoA [endoplasmic reticulum membrane] + H+ [endoplasmic reticulum membrane] + palmitoyl-CoA [endoplasmic reticulum membrane] + 3.8052e-05 prot_Q6CUN5 [cytoplasm] => carbon dioxide [endoplasmic reticulum membrane] + coenzyme A [endoplasmic reticulum membrane] + 3-oxooctadecanoyl-CoA [endoplasmic reticulum membrane]
   Genes: KLLA0_C03542g [Q6CUN5_KLULA]

829. trans-2-enoyl-CoA reductase (n-C18:0CoA) (r_2177), EC 1.3.1.93
   H+ + NADPH + trans-octadec-2-enoyl-CoA => stearoyl-CoA + NADP(+)  (endoplasmic reticulum membrane)
   Genes: Q6CUJ7_KLULA